Pathway: Nucleotide excision repair - Curtobacterium sp. BH-2-1-1
KEGG pathway cub03420
Organism: Curtobacterium sp. BH-2-1-1 (Prokaryotes > Bacteria > Actinomycetota > Curtobacterium)
The steps and any description are KEGG's general ones. This genome's genes are matched to them by orthology.
Class: Genetic Information Processing > Replication and repair

Genes
  BJK06_03855: transcription-repair coupling factor [K03723; EC 5.6.2.4]
  BJK06_00090: excinuclease ABC subunit A [K03701]
  BJK06_16160: ABC transporter [K03701]
  BJK06_00100: excinuclease ABC subunit B [K03702]
  BJK06_03265: ATP-dependent DNA helicase [K03657; EC 5.6.2.4]
  BJK06_03280: ATP-dependent DNA helicase [K03657; EC 5.6.2.4]
  BJK06_09755: ATP-dependent DNA helicase PcrA [K03657; EC 5.6.2.4]
  BJK06_00140: DNA polymerase I [K02335; EC 2.7.7.7]
  BJK06_03125: DNA ligase (NAD(+)) LigA [K01972; EC 6.5.1.2]
  BJK06_10350: helicase [K10843; EC 5.6.2.4]
